Organism: Panicum hallii ("FIL2")

Inferred computationally, by protein orthology, from the curated rice pathway; names of forms and residue numbers follow that pathway's proteins.

Steps (the source gives no order):

1. trans-zeatin+UDP-D-glucose->trans-zeatin-9-N-glucoside+UDP
Equation: trans-zeatin + UDP-Glc -> trans-zeatin-9-N-glucoside + UDP
Location: cytosol
Where:
  UDP-Glc = UDP-alpha-D-glucose(2-)
  trans-zeatin-9-N-glucoside = 9-(alpha-D-glucosyl)-trans-zeatin

2. dihydrozeatin+UDP-D-glucose->dihydrozeatin-9-N-glucoside+UDP
Equation: dihydrozeatin + UDP-Glc -> dihydrozeatin-9-N-glucoside + UDP
Location: cytosol
Where:
  dihydrozeatin-9-N-glucoside = 9-(alpha-D-glucosyl)dihydrozeatin

3. isopentenyladenine+UDP-D-glucose->isopentenyladenine-9-N-glucoside+UDP
Equation: isopentenyladenine + UDP-Glc -> isopentenyladenine-9-N-glucoside + UDP
Location: cytosol
Catalyst: UDP glucosyltransferase, hexosyltransferase activity (EC 2.4.1)
Where:
  isopentenyladenine = N(6)-dimethylallyladenine
  isopentenyladenine-9-N-glucoside = 9-(alpha-D-glucosyl)-N(6)-isopentenyladenine
  UDP glucosyltransferase = any of GQ55_9G025900, GQ55_2G077300, GQ55_5G498100

4. benzyladenine+UDP-D-glucose->benzyladenine-9-N-glucoside+UDP
Equation: benzyladenine + UDP-Glc -> benzyladenine-9-N-glucoside + UDP
Location: cytosol
Where:
  benzyladenine = N-benzyladenine
  benzyladenine-9-N-glucoside = N-benzyl-9-(alpha-D-glucosyl)adenine

5. kinetin+UDP-D-glucose->kinetin-9-N-glucoside+UDP
Equation: kinetin + UDP-Glc -> kinetin-9-N-glucoside + UDP
Location: cytosol
Where:
  kinetin-9-N-glucoside = 9-(alpha-D-glucosyl)kinetin

6. cis-zeatin+UDP-D-glucose->cis-zeatin-9-N-glucoside+UDP
Equation: cis-zeatin + UDP-Glc -> cis-zeatin-9-N-glucoside + UDP
Location: cytosol
Where:
  cis-zeatin-9-N-glucoside = 9-(alpha-D-glucosyl)-cis-zeatin

Genes (3): GQ55_2G077300, GQ55_5G498100, GQ55_9G025900

Pathway: Cytokinins 9-N-glucoside biosynthesis
Plant Reactome R-PHA-1119375; GO: cytokinin biosynthetic process (GO:0009691)

Part of: Hormone signaling, transport, and metabolism